# External stimuli response > toxic compounds

Organism: Glycine max
Source: MapMan bin assignment (MapMan store resource 533)

External stimuli response > toxic compounds > heavy metal (9):
LOC100306429, glyma.18g180800, MET2, MT3, LOC115561816, LOC100783789, PGMPM19, LOC100305854, LOC547496

External stimuli response > toxic compounds > arsenic (18):
glyma.19g177000, GSTL1, GSTL2, GSTL3, LOC100305790, LOC100305809, LOC100775492, LOC100782042, LOC100792251, LOC100793025, LOC100794624, LOC100795004, LOC100801762, LOC100803436, LOC100808418, LOC100811691, LOC100815122, PCS1

Identifier: 26.7
Parent bin: External stimuli response
Child terms with annotated genes: External stimuli response > toxic compounds > heavy metal (9); External stimuli response > toxic compounds > arsenic (18)
